L-proline degradation into L-glutamate in Pseudomonas putida

Class: Amino-acid degradation. Proteins placed by automatic annotation (unreviewed entries).

Sub-pathway: L-glutamate from L-proline
Step 2 of 2: L-glutamate gamma-semialdehyde dehydrogenase (EC 1.2.1.88); proline dehydrogenase (EC 1.5.5.2). Genes: putA (Q9R9T7), KF715C_ch54230 (A0A1L7NKI8)
  L-glutamate 5-semialdehyde + NAD(+) + H2O = L-glutamate + NADH + 2 H(+) [RHEA:30235]
  L-proline + a quinone = (S)-1-pyrroline-5-carboxylate + a quinol + H(+) [RHEA:23784]
